Organism: Musicola paradisiaca Ech703, genome GCF_000023545.1 (Gammaproteobacteria); 6 of 6 orthologous groups of one pathway present.

- GdhA, Glutamate dehydrogenase (COG0334; EC 1.4.1.2;EC 1.4.1.4): DD703_RS06185 (WP_012764851.1, 424 aa)
  L-glutamate + NAD(+) + H2O = 2-oxoglutarate + NH4(+) + NADH + H(+); L-glutamate + NADP(+) + H2O = 2-oxoglutarate + NH4(+) + NADPH + H(+)
- GlnA, Glutamine synthetase (COG0174; EC 6.3.1.2): DD703_RS19785 (WP_015855604.1, 469 aa)
  L-glutamate + NH4(+) + ATP = L-glutamine + ADP + phosphate + H(+)
- GltB1, Glutamate synthase domain 1 (COG0067; EC 1.4.1.13): DD703_RS18095 (WP_015855288.1, 1486 aa)
  2 L-glutamate + NADP(+) = L-glutamine + 2-oxoglutarate + NADPH + H(+)
- GltB2, Glutamate synthase domain 2 (COG0069; EC 1.4.1.13): DD703_RS18095 (WP_015855288.1, 1486 aa)
  2 L-glutamate + NADP(+) = L-glutamine + 2-oxoglutarate + NADPH + H(+)
- GltB3, Glutamate synthase domain 3 (COG0070; EC 1.4.1.13): DD703_RS18095 (WP_015855288.1, 1486 aa)
  2 L-glutamate + NADP(+) = L-glutamine + 2-oxoglutarate + NADPH + H(+)
- GltD, NADPH-dependent glutamate synthase small chain (COG0493; EC 1.4.1.13): DD703_RS00215 (WP_012763686.1, 472 aa), DD703_RS18100 (WP_015855289.1, 472 aa), DD703_RS20055 (WP_015855654.1, 671 aa)
  2 L-glutamate + NADP(+) = L-glutamine + 2-oxoglutarate + NADPH + H(+)

Pathway or system: Glutamine biosynthesis.
